Fatty Acid Metabolism in Succinimonas amylolytica DSM 2873
Subsystem of EMBL GEMs Succinimonas amylolytica DSM 2873, a genome-scale metabolic model of Succinimonas amylolytica DSM 2873. It holds 4 reactions.
The model file names no subsystems; reactions are grouped by the subsystem or pathway that their identifiers have in BiGG, VMH, KEGG or MetaCyc, so a group may be only a fragment of its pathway.

reaction | equation | compartment | EC | gene rule | PMID
FAO10 | ATP + 9 Coenzyme A + 7 Flavin adenine dinucleotide oxidized + 8 H2O + 8 Nicotinamide adenine dinucleotide + Octadecenoate (n-C18:1) -> 9 Acetyl-CoA + AMP + 7 Flavin adenine dinucleotide reduced + 8 H+ + 8 Nicotinamide adenine dinucleotide - reduced + Diphosphate | cytosol | - | - | -
PLIPA1E160 | H2O + Phosphatidylethanolamine (dihexadecanoyl, n-C16:0) -> 2-Acyl-sn-glycero-3-phosphoethanolamine (n-C16:0) + H+ + Hexadecanoate (n-C16:0) | cytosol | 3.1.1.32 | - | -
PLIPA1E180 | H2O + Phosphatidylethanolamine (dioctadecanoyl, n-C18:0) -> 2-Acyl-sn-glycero-3-phosphoethanolamine (n-C18:0) + H+ + Octadecanoate (n-C18:0) | cytosol | 3.1.1.32 | - | -
FAO3: Fatty acid oxidation (octadecanoate) | ATP + 9 Coenzyme A + 8 Flavin adenine dinucleotide oxidized + 8 H2O + 8 Nicotinamide adenine dinucleotide + Octadecanoate (n-C18:0) -> 9 Acetyl-CoA + AMP + 8 Flavin adenine dinucleotide reduced + 8 H+ + 8 Nicotinamide adenine dinucleotide - reduced + Diphosphate | cytosol | - | - | -